L-lysine degradation via saccharopine pathway in Oxylabes madagascariensis

Class: Amino-acid degradation. Proteins placed by automatic annotation (unreviewed entries).

Other members. Genes: Dlst (OXYMAD_R00681, A0A7L2QVQ4)
